L-valine degradation in Sphaeroforma arctica JP610

Class: Amino-acid degradation. Proteins placed by automatic annotation (unreviewed entries).

Member: 3-hydroxyisobutyrate dehydrogenase (EC 1.1.1.31). Genes: SARC_09573 (A0A0L0FNB3)
  3-hydroxy-2-methylpropanoate + NAD(+) = 2-methyl-3-oxopropanoate + NADH + H(+) [RHEA:17681]
